A KEGG organism pathway
Organism: Gemella haemolysans (Prokaryotes > Bacteria > Bacilli > Gemella)
Projected from a reference pathway through KEGG orthologs, so not all of it need apply to this organism.
Only part of this genome's gene assignments is listed here.

Reactions
  Hexanoyl-CoA => trans-Hex-2-enoyl-CoA. Hexanoyl-CoA + FAD <=> trans-Hex-2-enoyl-CoA + FADH2 (R04751, EC 1.3.8.1). Catalysed by butyryl-CoA dehydrogenase: caiA (NCTC10459_00681).
  3-Oxohexanoyl-CoA <=> Butanoyl-CoA + Acetyl-CoA. Acetyl-CoA + Butanoyl-CoA <=> CoA + 3-Oxohexanoyl-CoA (R01177, EC 2.3.1.9). Catalysed by acetyl-CoA C-acetyltransferase: thlA (NCTC10459_01679).
  Butanoyl-CoA => Crotonoyl-CoA. Butanoyl-CoA + FAD <=> FADH2 + Crotonoyl-CoA (R01175, EC 1.3.8.1). Catalysed by butyryl-CoA dehydrogenase: caiA.
  Acetoacetyl-CoA <=> Acetyl-CoA. 2 Acetyl-CoA <=> CoA + Acetoacetyl-CoA (R00238, EC 2.3.1.9). Catalysed by acetyl-CoA C-acetyltransferase: thlA.

The pathway described above: Fatty acid degradation - Gemella haemolysans
KEGG pathway gha00071
Class: Metabolism > Lipid metabolism
